Pathway: Proteasome - Mycosarcoma maydis
KEGG pathway uma03050
Organism: Mycosarcoma maydis (Eukaryotes > Fungi > Basidiomycetes > Ustilaginomycetes)
The steps and any description are KEGG's general ones. This genome's genes are matched to them by orthology.
Only part of this genome's gene assignments is listed here.
Class: Genetic Information Processing > Folding, sorting and degradation

The proteasome is a protein-destroying apparatus involved in many essential cellular functions, such as regulation of cell cycle, cell differentiation, signal transduction pathways, antigen processing for appropriate immune responses, stress signaling, inflammatory responses, and apoptosis. It is capable of degrading a variety of cellular proteins in a rapid and timely fashion and most substrate proteins are modified by ubiquitin before their degradation by the proteasome. The proteasome is a large protein complex consisting of a proteolytic core called the 20S particle and ancillary factors that regulate its activity in various ways. The most common form is the 26S proteasome containing one 20S core particle and two 19S regulatory particles that enable the proteasome to degrade ubiquitinated proteins by an ATP-dependent mechanism. Another form is the immunoproteasome containing two 11S regulatory particles, PA28 alpha and PA28 beta, which are induced by interferon gamma under the conditions of intensified immune response. Other regulatory particles include PA28 gamma and PA200. Although PA28 gamma also belongs to a family of activators of the 20S proteasome, it is localized within the nucleus and forms a homoheptamer. PA28 gamma has been implicated in the regulation of cell cycle progression and apoptosis. PA200 has been identified as a large nuclear protein that stimulates proteasomal hydrolysis of peptides.

Genes:
  UMAG_05687: putative 20S proteasome subunit alpha 6 [K02725; EC 3.4.25.1]
  UMAG_05652: putative proteasome core particle subunit alpha 2 [K02726; EC 3.4.25.1]
  UMAG_04776: putative proteasome core particle subunit alpha 7 [K02727; EC 3.4.25.1]
  UMAG_02046: putative proteasome core particle subunit alpha 3 [K02728; EC 3.4.25.1]
  UMAG_05986: putative proteasome core particle subunit alpha 5 [K02729; EC 3.4.25.1]
  UMAG_06234: putative proteasome core particle subunit alpha 1 [K02730; EC 3.4.25.1]
  UMAG_11578: putative proteasome core particle subunit alpha 4 [K02731; EC 3.4.25.1]
  UMAG_10647: putative 20S proteasome subunit beta 6 [K02732; EC 3.4.25.1]
  UMAG_04179: putative multicatalytic endopeptidase complex chain PRE1 [K02734; EC 3.4.25.1]
  UMAG_12105: putative proteasome core particle subunit beta 3 [K02735; EC 3.4.25.1]
  UMAG_05860: putative 20S proteasome subunit beta 7 [K02736; EC 3.4.25.1]
  UMAG_12005: putative proteasome core particle subunit beta 5 [K02737; EC 3.4.25.1]
  UMAG_01275: putative proteasome core particle subunit beta 1 [K02738; EC 3.4.25.1]
  UMAG_10356: putative proteasome core particle subunit beta 2 [K02739; EC 3.4.25.1]
  UMAG_10810: putative proteasome regulatory particle lid subunit RPN11 [K03030]
  UMAG_10231: putative 26S proteasome non-atpase regulatory subunit 8 [K03031]
  UMAG_03252: putative 26S proteasome non-ATPase regulatory subunit p58 [K03033]
  UMAG_00585: putative 26S proteasome regulatory subunit [K03035]
  UMAG_01121: putative proteasome regulatory particle lid subunit RPN8 [K03038]
  UMAG_11291: putative proteasome regulatory particle base subunit RPT4 [K03064]
  UMAG_00711: hypothetical protein [K06698]
